# Xylene degradation - Sporomusa acidovorans
KEGG pathway sacv00622
Organism: Sporomusa acidovorans (Prokaryotes > Bacteria > other Bacillota > Sporomusa)
The steps and any description are KEGG's general ones. This genome's genes are matched to them by orthology.
Only part of this genome's gene assignments is listed here.
Class: Metabolism > Xenobiotics biodegradation and metabolism

Reactions
2-Hydroxy-2,4-pentadienoate => 4-Hydroxy-2-oxopentanoate. 2-Hydroxy-2,4-pentadienoate + H2O <=> 4-Hydroxy-2-oxopentanoate (R02601, EC 4.2.1.80). Catalysed by 2-keto-4-pentenoate hydratase: tesE (SPACI_032860).
2-Hydroxy-5-methyl-cis,cis-muconate <=> 2-Oxo-5-methyl-cis-muconate (R05389, EC 5.3.2.6). Catalysed by 4-oxalocrotonate tautomerase: ywhB (SPACI_027580).
